Organism: Flexistipes sinusarabici DSM 4947, genome GCF_000218625.1 (Deferribacterota); 6 of 8 orthologous groups of one pathway present.

- NtpA, Archaeal/vacuolar-type H+-ATPase catalytic subunit A/Vma1 (COG1155; EC 7.1.2.2): FLEXSI_RS00260 (WP_013885263.1, 519 aa)
- NtpB, Archaeal/vacuolar-type H+-ATPase subunit B/Vma2 (COG1156; EC 7.1.2.2): FLEXSI_RS00265 (WP_013885264.1, 436 aa)
- NtpI, Archaeal/vacuolar-type H+-ATPase subunit I/STV1 (COG1269; EC 7.1.2.2): FLEXSI_RS00230 (WP_041262232.1, 367 aa), FLEXSI_RS00235 (WP_148255733.1, 253 aa)
- NtpE, Archaeal/vacuolar-type H+-ATPase subunit E/Vma4 (COG1390; EC 7.1.2.2): FLEXSI_RS00245 (WP_013885260.1, 180 aa)
- NtpD, Archaeal/vacuolar-type H+-ATPase subunit D/Vma8 (COG1394; EC 7.1.2.2): FLEXSI_RS00270 (WP_013885265.1, 207 aa)
- NtpF, Archaeal/vacuolar-type H+-ATPase subunit F/Vma7 (COG1436; EC 7.1.2.2): FLEXSI_RS00255 (WP_013885262.1, 108 aa)
Not found in this genome: NtpC (COG1527), NtpH (COG2811)

Pathway or system: A/V-type ATP synthase.
